MapMan bin: Protein biosynthesis > mRNA quality control > NGD No-Go Decay
Species: Saccharum spontaneum
Database: MapMan bin assignment (PLAZA 5.0)
Identifier: 17.3.3
Parent bin: Protein biosynthesis > mRNA quality control
Child terms with annotated genes: Protein biosynthesis > mRNA quality control > NGD No-Go Decay > DOM34-HBS1 aberrant mRNA detection complex (7); Protein biosynthesis > mRNA quality control > NGD No-Go Decay > Ribosome-associated Quality Control (RQC) complex (13); Protein biosynthesis > mRNA quality control > NGD No-Go Decay > peptidyl-tRNA hydrolase (VMS1) (3)

Protein biosynthesis > mRNA quality control > NGD No-Go Decay > DOM34-HBS1 aberrant mRNA detection complex (7):
Sspon.05G0002080-3D, Sspon.05G0021950-2D, Sspon.05G0004120-1A, Sspon.05G0004120-2D, Sspon.05G0002080-1A, Sspon.05G0000850-2D, Sspon.05G0002080-2B

Protein biosynthesis > mRNA quality control > NGD No-Go Decay > Ribosome-associated Quality Control (RQC) complex (13):
Sspon.05G0020030-2C, Sspon.05G0020030-1A, Sspon.02G0010290-1A, Sspon.02G0010290-4D, Sspon.02G0028780-1A, Sspon.02G0010290-3C, Sspon.05G0020030-3D, Sspon.02G0059640-1D, Sspon.05G0020030-1P, Sspon.05G0020060-1A, Sspon.02G0028780-2B, Sspon.02G0010290-2B, Sspon.02G0028780-3D

Protein biosynthesis > mRNA quality control > NGD No-Go Decay > peptidyl-tRNA hydrolase (VMS1) (3):
- Sspon.05G0005000-2C
- Sspon.05G0005000-1A
- Sspon.05G0005000-1P
